Organism: Oreocharis arfaki. Proteins placed by automatic annotation (unreviewed entries).

Other members. Genes: Acac (OREARF_R06737, A0A7K6KNL3)

Pathway: malonyl-CoA biosynthesis (lipid metabolism) in Oreocharis arfaki.
